Carbohydrate-active enzymes of one genome, by CAZy family (locus or protein name [GenBank protein]).
Glycoside Hydrolases (GH) in 46 proteins; GlycosylTransferases (GT) in 44 proteins; Polysaccharide Lyases (PL) in 1 proteins; Carbohydrate Esterases (CE) in 2 proteins; Carbohydrate-Binding Modules (CBM) in 6 proteins

GH1 (4): PU630_00475 [WEG09072.1]; PU630_01790 [WEG09321.1]; PU630_02135 [WEG09389.1]; PU630_07375 [WEG10360.1]
GH2 (3): PU630_00795 (UidA) [WEG09130.1]; PU630_12420 [WEG08038.1]; PU630_03075 [WEG09564.1]
GH3 (6): PU630_02185 [WEG09399.1]; PU630_13320 [WEG08209.1]; PU630_01755 [WEG09314.1]; PU630_02020 [WEG09366.1]; PU630_07325 [WEG10350.1]; PU630_07295 [WEG10344.1]
GH13 (4): PU630_00430 [WEG09064.1]; PU630_02535 [WEG09464.1]; PU630_03615 [WEG09668.1]; PU630_08635 [WEG10663.1]
GH15 (2): PU630_16255 [WEG08773.1]; PU630_15040 [WEG08541.1]
GH18+CBM5+CBM5 (1): PU630_00670 [WEG09108.1]
GH20 (2): PU630_12395 [WEG08034.1]; PU630_01785 [WEG09320.1]
GH29 (2): PU630_09085 [WEG07423.1]; PU630_09120 (fragment) [WEG10666.1]
GH31 (2): PU630_16250 [WEG08772.1]; PU630_02180 (YicI) [WEG09398.1]
GH35 (1): PU630_02430 [WEG09445.1]
GH36 (1): PU630_12405 [WEG08036.1]
GH38 (1): PU630_13560 [WEG08255.1]
GH42 (2): PU630_12930 [WEG08136.1]; PU630_02175 [WEG09397.1]
GH43+CBM91 (1): PU630_02140 [WEG09390.1]
GH51 (1): PU630_02930 [WEG09539.1]
GH63 (1): PU630_12920 [WEG08134.1]
GH65 (1): PU630_04225 [WEG09779.1]
GH78 (2): PU630_13435 [WEG08230.1]; PU630_13425 [WEG08228.1]
GH88 (1): PU630_02490 [WEG09455.1]
GH95 (1): PU630_02170 [WEG09396.1]
GH113 (1): PU630_12415 [WEG10706.1]
GH127 (1): PU630_02945 [WEG09542.1]
GH130 (1): PU630_04300 [WEG09794.1]
GH154 (1): PU630_02465 [WEG09451.1]
GT2 (10): PU630_00970 [WEG09164.1]; PU630_05035 [WEG09925.1]; PU630_03360 [WEG09619.1]; PU630_15260 [WEG08584.1]; PU630_10055 [WEG07602.1]; PU630_09740 [WEG07543.1]; PU630_09425 [WEG07484.1]; PU630_13085 [WEG08165.1]; PU630_13090 [WEG08166.1]; PU630_00890 [WEG09148.1]
GT4 (20): PU630_13075 (fragment) [WEG08163.1]; PU630_15070 [WEG08547.1]; PU630_01085 [WEG09187.1]; PU630_00975 [WEG09165.1]; PU630_01120 [WEG09194.1]; PU630_11775 [WEG07919.1]; PU630_01115 (fragment) [WEG09193.1]; PU630_01070 (fragment) [WEG09184.1]; PU630_02690 [WEG09492.1]; PU630_00560 [WEG09086.1]; PU630_01080 [WEG09186.1]; PU630_01140 [WEG09198.1]; PU630_01075 [WEG09185.1]; PU630_02695 [WEG09493.1]; PU630_03355 [WEG09618.1]; PU630_12730 [WEG08099.1]; PU630_01105 [WEG09191.1]; PU630_15065 [WEG08546.1]; PU630_01150 [WEG09200.1]; PU630_06750 (GlgA) [WEG10247.1]
GT4+GT2 (1): PU630_01155 [WEG09201.1]
GT9 (3): PU630_02685 [WEG09491.1]; PU630_02675 [WEG09489.1]; PU630_02715 [WEG09497.1]
GT20 (1): PU630_09150 [WEG07435.1]
GT28 (1): PU630_06305 (MurG) [WEG10162.1]
GT39 (1): PU630_05410 [WEG09995.1]
GT51 (2): PU630_04335 [WEG09800.1]; PU630_04345 [WEG09802.1]
GT119 (2): PU630_00035 [WEG08988.1]; PU630_06300 (FtsW) [WEG10161.1]
GTnc (2): PU630_11605 [WEG07885.1]; PU630_01065 [WEG09183.1]
PL33 (1): PU630_02460 [WEG09450.1]
CE7 (1): PU630_02130 [WEG09388.1]
CE9 (1): PU630_12400 (NagA) [WEG08035.1]
CBM5+CBM5+CBM5 (1): PU630_16500 [WEG08818.1]
CBM48+GH13 (2): PU630_01820 (GlgX) [WEG09327.1]; PU630_08640 (GlgB) [WEG10587.1]
CBM50+CBM50+CBM50+GH184 (1): PU630_06245 [WEG10150.1]

The entry described above is Microbacterium sp. KACC 23027.